MapMan bin: Photosynthesis > photophosphorylation > photosystem II > PS-II complex > reaction center complex > component D2/PsbD
Species: Triticum dicoccoides
Database: MapMan bin assignment (PLAZA 5.0)
Identifier: 1.1.1.2.1.2
Parent bin: Photosynthesis > photophosphorylation > photosystem II > PS-II complex > reaction center complex

Genes assigned to this bin (5):
- TRIDC5AG069340
- LOC119336132 (photosystem II D2 protein-like)
- TRIDC3AG049590
- LOC119364396 (photosystem II D2 protein)
- LOC119287858 (photosystem II D2 protein-like)
